# O-Antigen nucleotide sugar biosynthesis - Vibrio sinaloensis
KEGG pathway vsi00541
Organism: Vibrio sinaloensis (Prokaryotes > Bacteria > other Gammaproteobacteria > Vibrio)
Projected from a reference pathway through KEGG orthologs, so not all of it need apply to this organism.
Only part of this genome's gene assignments is listed here.
Class: Metabolism > Glycan biosynthesis and metabolism

ADP-LDmanHep biosynthesis, sedoheptulose-7P => ADP-LDmanHep (module M00064, complete in this genome)
(1) Sedoheptulose 7-phosphate <=> D-glycero-beta-D-manno-Heptose 7-phosphate (R05645, EC 5.3.1.28). Catalysed by D-sedoheptulose 7-phosphate isomerase: MTO69_00670, lpcA (MTO69_03260).
(2) D-glycero-beta-D-manno-Heptose 7-phosphate => D-glycero-beta-D-manno-Heptose 1,7-bisphosphate. ATP + D-glycero-beta-D-manno-Heptose 7-phosphate <=> ADP + D-glycero-beta-D-manno-Heptose 1,7-bisphosphate (R05646, EC 2.7.1.167). Catalysed by D-beta-D-heptose 7-phosphate kinase / D-beta-D-heptose 1-phosphate adenosyltransferase: hldE (MTO69_02355).
(3) D-glycero-beta-D-manno-Heptose 1,7-bisphosphate => D-glycero-beta-D-manno-Heptose 1-phosphate. D-glycero-beta-D-manno-Heptose 1,7-bisphosphate + H2O <=> D-glycero-beta-D-manno-Heptose 1-phosphate + Orthophosphate (R05647, EC 3.1.3.82). Catalysed by D-glycero-D-manno-heptose 1,7-bisphosphate phosphatase: gmhB (MTO69_03315).
(4) D-glycero-beta-D-manno-Heptose 1-phosphate => ADP-D-glycero-beta-D-manno-heptose. ATP + D-glycero-beta-D-manno-Heptose 1-phosphate <=> Diphosphate + ADP-D-glycero-beta-D-manno-heptose (R05644, EC 2.7.7.70). Catalysed by D-beta-D-heptose 7-phosphate kinase / D-beta-D-heptose 1-phosphate adenosyltransferase: hldE.
(5) ADP-D-glycero-beta-D-manno-heptose <=> ADP-L-glycero-beta-D-manno-heptose (R05176, EC 5.1.3.20). Catalysed by ADP-L-glycero-D-manno-heptose 6-epimerase: rfaD (MTO69_00640).

CMP-KDO biosynthesis, ribulose-5P => CMP-KDO (module M00063, complete in this genome)
(1) D-Ribulose 5-phosphate <=> D-Arabinose 5-phosphate. D-Arabinose 5-phosphate <=> D-Ribulose 5-phosphate (R01530, EC 5.3.1.13). Catalysed by arabinose-5-phosphate isomerase: MTO69_07505, MTO69_11985.
(2) D-Arabinose 5-phosphate => 3-Deoxy-D-manno-octulosonate 8-phosphate. 3-Deoxy-D-manno-octulosonate 8-phosphate + Orthophosphate <=> Phosphoenolpyruvate + D-Arabinose 5-phosphate + H2O (R03254, EC 2.5.1.55). Catalysed by 2-dehydro-3-deoxyphosphooctonate aldolase (KDO 8-P synthase): kdsA (MTO69_03915).
(3) 3-Deoxy-D-manno-octulosonate 8-phosphate => 3-Deoxy-D-manno-octulosonate. 3-Deoxy-D-manno-octulosonate 8-phosphate + H2O <=> 3-Deoxy-D-manno-octulosonate + Orthophosphate (R03350, EC 3.1.3.45). Catalysed by 3-deoxy-D-manno-octulosonate 8-phosphate phosphatase (KDO 8-P phosphatase): kdsC (MTO69_00675), kdsC (MTO69_11990).
(4) 3-Deoxy-D-manno-octulosonate => CMP-3-deoxy-D-manno-octulosonate. CTP + 3-Deoxy-D-manno-octulosonate <=> Diphosphate + CMP-3-deoxy-D-manno-octulosonate (R03351, EC 2.7.7.38). Catalysed by 3-deoxy-manno-octulosonate cytidylyltransferase (CMP-KDO synthetase): MTO69_00655, kdsB (MTO69_05115).

dTDP-L-Rha biosynthesis, Glc-1P => dTDP-L-Rha (module M00793, complete in this genome)
(1) D-Glucose 1-phosphate => dTDP-glucose. dTTP + D-Glucose 1-phosphate <=> Diphosphate + dTDP-glucose (R02328, EC 2.7.7.24). Catalysed by glucose-1-phosphate thymidylyltransferase: rfbA (MTO69_00700).
(2) dTDP-glucose => dTDP-4-oxo-6-deoxy-D-glucose. dTDP-glucose <=> dTDP-4-oxo-6-deoxy-D-glucose + H2O (R06513, EC 4.2.1.46). Catalysed by dTDP-glucose 4,6-dehydratase: rfbB (MTO69_00695).
(3) dTDP-4-oxo-6-deoxy-D-glucose <=> dTDP-4-dehydro-beta-L-rhamnose (R06514, EC 5.1.3.13). Catalysed by dTDP-4-dehydrorhamnose 3,5-epimerase: MTO69_00740.
(4) dTDP-4-dehydro-beta-L-rhamnose => dTDP-L-rhamnose. dTDP-L-rhamnose + NADP+ <=> dTDP-4-dehydro-beta-L-rhamnose + NADPH + H+ (R02777, EC 1.1.1.133). Catalysed by dTDP-4-dehydrorhamnose reductase: MTO69_07545, MTO69_17490.

UDP-L-FucNAc biosynthesis, UDP-GlcNAc => UDP-L-FucNAc (module M00923, complete in this genome)
(1) UDP-N-acetyl-alpha-D-glucosamine => UDP-2-acetamido-2,6-dideoxy-beta-L-arabino-hexos-4-ulose. UDP-N-acetyl-alpha-D-glucosamine <=> UDP-2-acetamido-2,6-dideoxy-beta-L-arabino-hexos-4-ulose + H2O (R09697, EC 4.2.1.115). Catalysed by UDP-N-acetylglucosamine 4,6-dehydratase: MTO69_00760.
(2) UDP-2-acetamido-2,6-dideoxy-beta-L-arabino-hexos-4-ulose <=> UDP-2-acetamido-2,6-dideoxy-beta-L-lyxo-4-hexulose (R12553, EC 1.1.1.367). Catalysed by UDP-2-acetamido-2,6-beta-L-arabino-hexul-4-ose reductase: MTO69_00765.
(3) UDP-2-acetamido-2,6-dideoxy-beta-L-lyxo-4-hexulose => UDP-2-acetamido-2,6-dideoxy-beta-L-talose. UDP-2-acetamido-2,6-dideoxy-beta-L-lyxo-4-hexulose + NADPH + H+ <=> UDP-2-acetamido-2,6-dideoxy-beta-L-talose + NADP+ (R12552, EC 1.1.1.367). Catalysed by UDP-2-acetamido-2,6-beta-L-arabino-hexul-4-ose reductase: MTO69_00765.
(4) UDP-2-acetamido-2,6-dideoxy-beta-L-talose <=> UDP-N-acetyl-beta-L-fucosamine (R10676, EC 5.1.3.28). Catalysed by UDP-N-acetyl-L-fucosamine synthase: wecB (MTO69_00770).

GDP-DDmanHep biosynthesis, sedoheptulose-7P => GDP-DDmanHep (module M01028, partly present)
(1) Sedoheptulose 7-phosphate <=> D-glycero-alpha-D-manno-Heptose 7-phosphate (R09769, EC 5.3.1.28). Catalysed by D-sedoheptulose 7-phosphate isomerase: MTO69_00670, lpcA.
(2) D-glycero-alpha-D-manno-Heptose 7-phosphate => D-glycero-alpha-D-manno-Heptose 1,7-bisphosphate. Reaction R09770.
(3) D-glycero-alpha-D-manno-Heptose 1,7-bisphosphate => D-glycero-alpha-D-manno-Heptose 1-phosphate. D-glycero-alpha-D-manno-Heptose 1,7-bisphosphate + H2O <=> D-glycero-alpha-D-manno-Heptose 1-phosphate + Orthophosphate (R09771, EC 3.1.3.83). Catalysed by D-glycero-D-manno-heptose 1,7-bisphosphate phosphatase: gmhB.
(4) D-glycero-alpha-D-manno-Heptose 1-phosphate => GDP-D-glycero-alpha-D-manno-heptose. Reaction R09772.

CDP-Abe biosynthesis, Glc-1P => CDP-Abe (module M01030, partly present)
(1) D-Glucose 1-phosphate <=> CDP-glucose. CTP + D-Glucose 1-phosphate <=> Diphosphate + CDP-glucose (R00956, EC 2.7.7.33). Catalysed by glucose-1-phosphate cytidylyltransferase: rfbF (MTO69_00730).
(2) CDP-glucose => CDP-4-dehydro-6-deoxy-D-glucose. CDP-glucose <=> CDP-4-dehydro-6-deoxy-D-glucose + H2O (R02426, EC 4.2.1.45). Catalysed by CDP-glucose 4,6-dehydratase: rfbG (MTO69_00735).
(3) CDP-4-dehydro-6-deoxy-D-glucose => CDP-4-dehydro-3,6-dideoxy-D-glucose. Reaction R03391 or R03392.
(4) CDP-4-dehydro-3,6-dideoxy-D-glucose => CDP-abequose. Reaction R08711.

Further reactions
- UDP-N-acetyl-alpha-D-glucosamine => UDP-2-acetamido-4-dehydro-2,6-dideoxyglucose. UDP-N-acetyl-alpha-D-glucosamine <=> UDP-2-acetamido-4-dehydro-2,6-dideoxyglucose + H2O (R10266, EC 4.2.1.135). Catalysed by UDP-N-acetylglucosamine 4,6-dehydratase: MTO69_00790.
- UDP-glucose => UDP-glucuronate. UDP-glucose + H2O + 2 NAD+ <=> UDP-glucuronate + 2 NADH + 2 H+ (R00286, EC 1.1.1.22). Catalysed by UDPglucose 6-dehydrogenase: MTO69_00865.
- D-Glucose 1-phosphate <=> UDP-glucose. UTP + D-Glucose 1-phosphate <=> Diphosphate + UDP-glucose (R00289, EC 2.7.7.9). Catalysed by UTP--glucose-1-phosphate uridylyltransferase: galU (MTO69_01645).
- N-Acetyl-alpha-D-glucosamine 1-phosphate => UDP-N-acetyl-alpha-D-glucosamine. UTP + N-Acetyl-alpha-D-glucosamine 1-phosphate <=> Diphosphate + UDP-N-acetyl-alpha-D-glucosamine (R00416, EC 2.7.7.23). Catalysed by bifunctional UDP-N-acetylglucosamine pyrophosphorylase / glucosamine-1-phosphate N-acetyltransferase: glmU (MTO69_13515).

Modules complete in this genome
- CMP-KDO biosynthesis, ribulose-5P => CMP-KDO (M00063)
- ADP-LDmanHep biosynthesis, sedoheptulose-7P => ADP-LDmanHep (M00064)
- dTDP-L-Rha biosynthesis, Glc-1P => dTDP-L-Rha (M00793)
- UDP-L-FucNAc biosynthesis, UDP-GlcNAc => UDP-L-FucNAc (M00923)
